A KEGG organism pathway
Organism: Corynebacterium xerosis (Prokaryotes > Bacteria > Actinomycetota > Corynebacterium)
Projected from a reference pathway through KEGG orthologs, so not all of it need apply to this organism.

Reaction sequence 1:
(1) Pyruvate => (S)-2-Acetolactate. (S)-2-Acetolactate + CO2 <=> 2 Pyruvate (R00226, EC 2.2.1.6). Catalysed by acetolactate synthase I/II/III large subunit: FOB82_01045, FOB82_10115; acetolactate synthase I/III small subunit: ilvN (FOB82_10120).
(2) (S)-2-Acetolactate <=> 3-Hydroxy-3-methyl-2-oxobutanoic acid (R05071, EC 1.1.1.86). Catalysed by ketol-acid reductoisomerase: ilvC (FOB82_10125).
(3) 3-Hydroxy-3-methyl-2-oxobutanoic acid <=> (R)-2,3-Dihydroxy-3-methylbutanoate. (R)-2,3-Dihydroxy-3-methylbutanoate + NADP+ <=> 3-Hydroxy-3-methyl-2-oxobutanoic acid + NADPH + H+ (R04440, EC 1.1.1.86). Catalysed by ketol-acid reductoisomerase: ilvC.
  Alternative to steps 2-3: (S)-2-Acetolactate => (R)-2,3-Dihydroxy-3-methylbutanoate. (R)-2,3-Dihydroxy-3-methylbutanoate + NADP+ <=> (S)-2-Acetolactate + NADPH + H+ (R04439, EC 1.1.1.86). Catalysed by ketol-acid reductoisomerase: ilvC.
(4) (R)-2,3-Dihydroxy-3-methylbutanoate => 3-Methyl-2-oxobutanoic acid. (R)-2,3-Dihydroxy-3-methylbutanoate <=> 3-Methyl-2-oxobutanoic acid + H2O (R04441, EC 4.2.1.9). Catalysed by dihydroxy-acid dehydratase: ilvD (FOB82_10100).
(5) 3-Methyl-2-oxobutanoic acid => L-Valine. L-Valine + 2-Oxoglutarate <=> 3-Methyl-2-oxobutanoic acid + L-Glutamate (R01214, EC 2.6.1.42). Catalysed by branched-chain amino acid aminotransferase: FOB82_00950.
(6) New starting compound: 2-Oxobutanoate => (S)-2-Aceto-2-hydroxybutanoate. Pyruvate + 2-Oxobutanoate <=> (S)-2-Aceto-2-hydroxybutanoate + CO2 (R08648, EC 2.2.1.6). Catalysed by acetolactate synthase I/II/III large subunit: FOB82_01045, FOB82_10115; acetolactate synthase I/III small subunit: ilvN.
(7) (S)-2-Aceto-2-hydroxybutanoate <=> (R)-3-Hydroxy-3-methyl-2-oxopentanoate (R05069, EC 1.1.1.86). Catalysed by ketol-acid reductoisomerase: ilvC.
(8) (R)-3-Hydroxy-3-methyl-2-oxopentanoate <=> (R)-2,3-Dihydroxy-3-methylpentanoate. (R)-2,3-Dihydroxy-3-methylpentanoate + NADP+ <=> (R)-3-Hydroxy-3-methyl-2-oxopentanoate + NADPH + H+ (R05068, EC 1.1.1.86). Catalysed by ketol-acid reductoisomerase: ilvC.
(9) (R)-2,3-Dihydroxy-3-methylpentanoate => (S)-3-Methyl-2-oxopentanoic acid. (R)-2,3-Dihydroxy-3-methylpentanoate <=> (S)-3-Methyl-2-oxopentanoic acid + H2O (R05070, EC 4.2.1.9). Catalysed by dihydroxy-acid dehydratase: ilvD.
(10) (S)-3-Methyl-2-oxopentanoic acid => L-Isoleucine. L-Isoleucine + 2-Oxoglutarate <=> (S)-3-Methyl-2-oxopentanoic acid + L-Glutamate (R02199, EC 2.6.1.42). Catalysed by branched-chain amino acid aminotransferase: FOB82_00950.

Reaction sequence 2:
(1) 3-Methyl-2-oxobutanoic acid + Acetyl-CoA => alpha-Isopropylmalate. alpha-Isopropylmalate + CoA <=> Acetyl-CoA + 3-Methyl-2-oxobutanoic acid + H2O (R01213, EC 2.3.3.13). Catalysed by 2-isopropylmalate synthase: leuA (FOB82_06430).
(2) alpha-Isopropylmalate <=> (2R,3S)-3-Isopropylmalate. alpha-Isopropylmalate <=> 2-Isopropylmaleate + H2O (R03968, EC 4.2.1.33). Catalysed by 3-isopropylmalate/(R)-2-methylmalate dehydratase large subunit: leuC (FOB82_10325); 3-isopropylmalate/(R)-2-methylmalate dehydratase small subunit: leuD (FOB82_10330). Then: (2R,3S)-3-Isopropylmalate <=> 2-Isopropylmaleate + H2O (R04001, EC 4.2.1.33). Catalysed by 3-isopropylmalate/(R)-2-methylmalate dehydratase large subunit: leuC; 3-isopropylmalate/(R)-2-methylmalate dehydratase small subunit: leuD.
(3) (2R,3S)-3-Isopropylmalate => 4-Methyl-2-oxopentanoate. (2R,3S)-3-Isopropylmalate + NAD+ <=> (2S)-2-Isopropyl-3-oxosuccinate + NADH + H+ (R04426, EC 1.1.1.85). Catalysed by 3-isopropylmalate dehydrogenase: FOB82_10200. Then: 4-Methyl-2-oxopentanoate + CO2 <=> (2S)-2-Isopropyl-3-oxosuccinate (R01652). Non-enzymatic.

Reaction sequence 3 (genes listed for only part of it):
(1) Pyruvate => (R)-2-Methylmalate. Reaction R07399. No gene is listed for this step.
(2) (R)-2-Methylmalate => 2-Methylmaleate. (R)-2-Methylmalate <=> 2-Methylmaleate + H2O (R03896, EC 4.2.1.35). Catalysed by 3-isopropylmalate/(R)-2-methylmalate dehydratase large subunit: leuC; 3-isopropylmalate/(R)-2-methylmalate dehydratase small subunit: leuD.
(3) 2-Methylmaleate => D-erythro-3-Methylmalate. 2-Methylmaleate + H2O <=> D-erythro-3-Methylmalate (R03898, EC 4.2.1.35). Catalysed by 3-isopropylmalate/(R)-2-methylmalate dehydratase large subunit: leuC; 3-isopropylmalate/(R)-2-methylmalate dehydratase small subunit: leuD.
(4) D-erythro-3-Methylmalate => 2-Oxobutanoate. 2-Oxobutanoate + CO2 + NADH + H+ <=> D-erythro-3-Methylmalate + NAD+ (R00994, EC 1.1.1.85). Catalysed by 3-isopropylmalate dehydrogenase: FOB82_10200.

Further reactions:
  L-Threonine => 2-Oxobutanoate. L-Threonine <=> 2-Oxobutanoate + Ammonia (R00996, EC 4.3.1.19). Catalysed by threonine dehydratase: ilvA (FOB82_00575).
  3-Methyl-2-oxobutanoic acid <=> L-Valine. L-Valine + Pyruvate <=> 3-Methyl-2-oxobutanoic acid + L-Alanine (R01215, EC 2.6.1.66). Catalysed by alanine-synthesizing transaminase: FOB82_04685.
  L-Leucine <=> 4-Methyl-2-oxopentanoate. L-Leucine + 2-Oxoglutarate <=> 4-Methyl-2-oxopentanoate + L-Glutamate (R01090, EC 2.6.1.42). Catalysed by branched-chain amino acid aminotransferase: FOB82_00950.

Compounds on the reference map, across all species:
Pyruvate; Acetyl-CoA; 2-Oxobutanoate; L-Leucine; 3-Methyl-2-oxobutanoic acid; L-Valine; L-Threonine; 4-Methyl-2-oxopentanoate; L-Isoleucine; (S)-3-Methyl-2-oxopentanoic acid; 2-Methylmaleate; alpha-Isopropylmalate; (R)-2-Methylmalate; 2-Isopropylmaleate; 3-Hydroxy-3-methyl-2-oxobutanoic acid; (2S)-2-Isopropyl-3-oxosuccinate; (R)-2,3-Dihydroxy-3-methylbutanoate; (2R,3S)-3-Isopropylmalate; (S)-2-Aceto-2-hydroxybutanoate; (R)-2,3-Dihydroxy-3-methylpentanoate; (S)-2-Acetolactate; D-erythro-3-Methylmalate; (R)-3-Hydroxy-3-methyl-2-oxopentanoate

The pathway described above: Valine, leucine and isoleucine biosynthesis - Corynebacterium xerosis
KEGG pathway cxe00290
Class: Metabolism > Amino acid metabolism

Modules complete in this genome:
  Valine/isoleucine biosynthesis, pyruvate => valine / 2-oxobutanoate => isoleucine (M00019)
  Isoleucine biosynthesis, threonine => 2-oxobutanoate => isoleucine (M00570)
  Leucine biosynthesis, 2-oxoisovalerate => 2-oxoisocaproate (M00432)

Related pathways:
  Glycine, serine and threonine metabolism; Valine, leucine and isoleucine degradation; Pyruvate metabolism
